Coenzyme A biosynthesis in Thermofilum adornatum

Class: Cofactor biosynthesis. Proteins placed by automatic annotation (unreviewed entries).

Member: pantoate kinase (EC 2.7.1.169). Genes: N186_05185 (S5ZE71)
  (R)-pantoate + ATP = (R)-4-phosphopantoate + ADP + H(+) [RHEA:28246]
